A KEGG organism pathway
Organism: Amycolatopsis methanolica (Prokaryotes > Bacteria > Actinomycetota > Amycolatopsis)
The steps and any description are KEGG's general ones. This genome's genes are matched to them by orthology.

## Reactions
(3S,6R)-6-Isopropenyl-3-methyl-2-oxo-oxepanone => (5R)-6-Hydroxy-5-isopropenyl-2-methylhexanoate. (3S,6R)-6-Isopropenyl-3-methyl-2-oxo-oxepanone + H2O <=> (5R)-6-Hydroxy-5-isopropenyl-2-methylhexanoate (R06391, EC 3.1.1.83). Catalysed by epsilon-lactone hydrolase: AMETH_2426, AMETH_3877.
(4R,7R)-4-Isopropenyl-7-methyl-2-oxo-oxepanone => (3R)-6-Hydroxy-3-isopropenyl-heptanoate. (4R,7R)-4-Isopropenyl-7-methyl-2-oxo-oxepanone + H2O <=> (3R)-6-Hydroxy-3-isopropenyl-heptanoate (R06390, EC 3.1.1.83). Catalysed by epsilon-lactone hydrolase: AMETH_2426, AMETH_3877.
Perillyl aldehyde => Perillic acid. Perillyl aldehyde + H2O + NAD+ <=> Perillic acid + NADH + H+ (R06366, EC 1.2.1.3). Catalysed by aldehyde dehydrogenase (NAD+): AMETH_0838, feaB (AMETH_3996), AMETH_4563, AMETH_3175, AMETH_3196, betB (AMETH_3200), AMETH_4960.
(3S,6S)-6-Isopropenyl-3-methyl-2-oxo-oxepanone => (5S)-6-Hydroxy-5-isopropenyl-2-methylhexanoate. (3S,6S)-6-Isopropenyl-3-methyl-2-oxo-oxepanone + H2O <=> (5S)-6-Hydroxy-5-isopropenyl-2-methylhexanoate (R06393, EC 3.1.1.83). Catalysed by epsilon-lactone hydrolase: AMETH_2426, AMETH_3877.
(4S,7R)-4-Isopropenyl-7-methyl-2-oxo-oxepanone => (3S)-6-Hydroxy-3-isopropenyl-heptanoate. (4S,7R)-4-Isopropenyl-7-methyl-2-oxo-oxepanone + H2O <=> (3S)-6-Hydroxy-3-isopropenyl-heptanoate (R06392, EC 3.1.1.83). Catalysed by epsilon-lactone hydrolase: AMETH_2426, AMETH_3877.
Limonene-1,2-epoxide => Limonene-1,2-diol. Limonene-1,2-epoxide + H2O <=> Limonene-1,2-diol (R05784, EC 3.3.2.8). Catalysed by limonene-1,2-epoxide hydrolase: AMETH_4344.
(4S)-Limonene-1,2-epoxide => (1R,2R,4S)-Limonene-1,2-diol. (4S)-Limonene-1,2-epoxide + H2O <=> (1R,2R,4S)-Limonene-1,2-diol (R09387, EC 3.3.2.8). Catalysed by limonene-1,2-epoxide hydrolase: AMETH_4344.

This pathway is Limonene and pinene degradation - Amycolatopsis methanolica.
KEGG pathway amq00903
Class: Metabolism > Metabolism of terpenoids and polyketides
